Organism: [Mycoplasma] falconis. Proteins placed by automatic annotation (unreviewed entries).

Sub-pathway: L-seryl-tRNA(Sec) from L-serine and tRNA(Sec)
Step 1 of 1: serine--tRNA ligase (EC 6.1.1.11). Genes: serS (FJO69_00715, A0A501XB55)
  tRNA(Sec) + L-serine + ATP = L-seryl-tRNA(Sec) + AMP + diphosphate + H(+) [RHEA:42580]
  tRNA(Ser) + L-serine + ATP = L-seryl-tRNA(Ser) + AMP + diphosphate + H(+) [RHEA:12292]

Pathway: selenocysteinyl-tRNA(Sec) biosynthesis (aminoacyl-trna biosynthesis) in [Mycoplasma] falconis.
